Organism: Thiopseudomonas alkaliphila. Proteins placed by automatic annotation (unreviewed entries).

Member: D-alanine--D-alanine ligase (EC 6.3.2.4). Genes: ddl (AKN88_09870, A0A0K1XFN4)
  2 D-alanine + ATP = D-alanyl-D-alanine + ADP + phosphate + H(+) [RHEA:11224]
Member: UDP-N-acetylmuramate dehydrogenase (EC 1.3.1.98). Genes: murB (AKN88_02260, A0A0K1XCI6), murB (AKN88_08915, A0A0K1XFC0)
  UDP-N-acetyl-alpha-D-muramate + NADP(+) = UDP-N-acetyl-3-O-(1-carboxyvinyl)-alpha-D-glucosamine + NADPH + H(+) [RHEA:12248]
Member: glutamate racemase (EC 5.1.1.3). Genes: murI (AKN88_02165, A0A0K1XC10)
  L-glutamate = D-glutamate [RHEA:12813]
Member: UDP-N-acetylmuramoyl-L-alanine--D-glutamate ligase (EC 6.3.2.9). Genes: murD (AKN88_09850, A0A0K1XG99)
  UDP-N-acetyl-alpha-D-muramoyl-L-alanine + D-glutamate + ATP = UDP-N-acetyl-alpha-D-muramoyl-L-alanyl-D-glutamate + ADP + phosphate + H(+) [RHEA:16429]
Member: UDP-N-acetylglucosamine 1-carboxyvinyltransferase (EC 2.5.1.7). Genes: murA (AKN88_01190, A0A0K1XBJ2)
  phosphoenolpyruvate + UDP-N-acetyl-alpha-D-glucosamine = UDP-N-acetyl-3-O-(1-carboxyvinyl)-alpha-D-glucosamine + phosphate [RHEA:18681]
Member: UDP-N-acetylmuramate--L-alanine ligase (EC 6.3.2.8). Genes: murC (AKN88_09865, A0A0K1XG27)
  UDP-N-acetyl-alpha-D-muramate + L-alanine + ATP = UDP-N-acetyl-alpha-D-muramoyl-L-alanine + ADP + phosphate + H(+) [RHEA:23372]
Member: UDP-N-acetylmuramoyl-L-alanyl-D-glutamate--2,6-diaminopimelate ligase (EC 6.3.2.13). Genes: murE (AKN88_09835, A0A0K1XFN0)
  UDP-N-acetyl-alpha-D-muramoyl-L-alanyl-D-glutamate + meso-2,6-diaminopimelate + ATP = UDP-N-acetyl-alpha-D-muramoyl-L-alanyl-gamma-D-glutamyl-meso-2,6-diaminopimelate + ADP + phosphate + H(+) [RHEA:23676]
Member: peptidoglycan glycosyltransferase (EC 2.4.99.28). Genes: AKN88_04990 (A0A0K1XDN2), AKN88_01165 (A0A0K1XGJ8), mrdB (AKN88_10700, A0A0K1XGP3), ftsW (AKN88_09855, A0A0K1XHB0)
  [GlcNAc-(1->4)-Mur2Ac(oyl-L-Ala-gamma-D-Glu-L-Lys-D-Ala-D-Ala)](n)-di-trans,octa-cis-undecaprenyl diphosphate + beta-D-GlcNAc-(1->4)-Mur2Ac(oyl-L-Ala-gamma-D-Glu-L-Lys-D-Ala-D-Ala)-di-trans,octa-cis-undecaprenyl diphosphate = [GlcNAc-(1->4)-Mur2Ac(oyl-L-Ala-gamma-D-Glu-L-Lys-D-Ala-D-Ala)](n+1)-di-trans,octa-cis-undecaprenyl diphosphate + di-trans,octa-cis-undecaprenyl diphosphate + H(+) [RHEA:23708]
Member: UDP-N-acetylmuramoyl-tripeptide--D-alanyl-D-alanine ligase (EC 6.3.2.10). Genes: murF (AKN88_09840, A0A0K1XHJ2)
  D-alanyl-D-alanine + UDP-N-acetyl-alpha-D-muramoyl-L-alanyl-gamma-D-glutamyl-meso-2,6-diaminopimelate + ATP = UDP-N-acetyl-alpha-D-muramoyl-L-alanyl-gamma-D-glutamyl-meso-2,6-diaminopimeloyl-D-alanyl-D-alanine + ADP + phosphate + H(+) [RHEA:28374]
Member: phospho-N-acetylmuramoyl-pentapeptide-transferase (EC 2.7.8.13). Genes: mraY (AKN88_09845, A0A0K1XFT5)
  UDP-N-acetyl-alpha-D-muramoyl-L-alanyl-gamma-D-glutamyl-meso-2,6-diaminopimeloyl-D-alanyl-D-alanine + di-trans,octa-cis-undecaprenyl phosphate = di-trans,octa-cis-undecaprenyl diphospho-N-acetyl-alpha-D-muramoyl-L-alanyl-D-glutamyl-meso-2,6-diaminopimeloyl-D-alanyl-D-alanine + UMP [RHEA:28386]
Member: undecaprenyldiphospho-muramoylpentapeptide beta-N-acetylglucosaminyltransferase (EC 2.4.1.227). Genes: murG (AKN88_09860, A0A0K1XGA5)
  di-trans,octa-cis-undecaprenyl diphospho-N-acetyl-alpha-D-muramoyl-L-alanyl-D-glutamyl-meso-2,6-diaminopimeloyl-D-alanyl-D-alanine + UDP-N-acetyl-alpha-D-glucosamine = di-trans,octa-cis-undecaprenyl diphospho-[N-acetyl-alpha-D-glucosaminyl-(1->4)]-N-acetyl-alpha-D-muramoyl-L-alanyl-D-glutamyl-meso-2,6-diaminopimeloyl-D-alanyl-D-alanine + UDP + H(+) [RHEA:31227]
Other members. Genes: murJ (AKN88_08445, A0A0K1XFJ5), ftsI (AKN88_09830, A0A0K1XG22), AKN88_10715 (A0A0K1XG24), mrdA (AKN88_10695, A0A0K1XGP0), AKN88_11135 (A0A0K1XH00), AKN88_10640 (A0A0K1XH42)

Pathway: peptidoglycan biosynthesis (cell wall biogenesis) in Thiopseudomonas alkaliphila.
